A KEGG organism pathway
Organism: Pseudomonas paraeruginosa PA7 (Prokaryotes > Bacteria > other Gammaproteobacteria > Pseudomonas)
Genes are placed on KEGG's reference pathway by orthology. The organism may not use every step.

Reactions:
  UDP-glucose => UDP-glucuronate. UDP-glucose + H2O + 2 NAD+ <=> UDP-glucuronate + 2 NADH + 2 H+ (R00286, EC 1.1.1.22). Catalysed by UDPglucose 6-dehydrogenase: PSPA7_1586, PSPA7_3266.
  D-Glucuronolactone <=> D-Glucarate. D-Glucuronolactone + NAD+ + 2 H2O <=> D-Glucarate + NADH + H+ (R02957, EC 1.2.1.3). Catalysed by aldehyde dehydrogenase (NAD+): PSPA7_3909, PSPA7_5622.
  2,5-Dioxopentanoate <=> 2-Oxoglutarate. 2,5-Dioxopentanoate + NADP+ + H2O <=> 2-Oxoglutarate + NADPH + H+ (R00264, EC 1.2.1.26, 1.2.1.3). Catalysed by aldehyde dehydrogenase (NAD+): PSPA7_3909, PSPA7_5622; 2,5-dioxopentanoate dehydrogenase: PSPA7_3072, PSPA7_4139.
  L-Lyxonate => 2-Dehydro-3-deoxy-L-arabinonate. L-Lyxonate <=> 2-Dehydro-3-deoxy-L-arabinonate + H2O (R12761, EC 4.2.1.176). Catalysed by L-lyxonate dehydratase: PSPA7_3074.

Compounds on the reference map, across all species:
Pyruvate; 2-Oxoglutarate; UDP-glucose; Ascorbate; GDP-mannose; myo-Inositol; UDP-glucuronate; D-Glucuronate; D-Xylulose 5-phosphate; L-Arabinose; D-Galacturonate; 2,5-Dioxopentanoate; L-Arabinonate; 3-Dehydro-L-gulonate; 5-Dehydro-4-deoxy-D-glucarate; 2-Dehydro-3-deoxy-L-arabinonate; L-Gulonate; D-Glucarate; D-Galactarate; L-Gulono-1,4-lactone; Monodehydroascorbate; L-Ribulose 5-phosphate; L-Arabinono-1,4-lactone; L-Galactono-1,4-lactone; 2-Hydroxy-3-oxopropanoate; Threonate; L-Galactose; GDP-L-galactose; D-Glucuronolactone; 3-Dehydro-L-threonate; L-xylo-Hexulonolactone; L-Xylulose 5-phosphate; 2-Dehydro-3-deoxy-D-glucarate; (4R,5S)-4,5,6-Trihydroxy-2,3-dioxohexanoate; D-Glucuronate 1-phosphate; L-Xylonate; L-Lyxonate; Dehydroascorbate; 3-Dehydro-L-gulonate 6-phosphate; L-Gulose; L-Gulose 1-phosphate; GDP-L-gulose; beta-L-Galactose 1-phosphate; L-Galactonate; L-Ascorbate 6-phosphate; D-Galactaro-1,5-lactone; D-Galactaro-1,4-lactone

The pathway described above: Ascorbate and aldarate metabolism - Pseudomonas paraeruginosa PA7
KEGG pathway pap00053
Class: Metabolism > Carbohydrate metabolism
